One subsystem of Psychrobacter_glaciei_A27_bc71__testmultiplegenomes_RAST_fbamodel_SEED_model (TheMEMOLab/SalmonMicrobialGenomeAtlas_SMGA), a genome-scale metabolic model of Psychrobacter glaciei: 5 reactions and 4 genes.
The model file names no subsystems; reactions are grouped by the subsystem or pathway that their identifiers have in BiGG, VMH, KEGG or MetaCyc, so a group may be only a fragment of its pathway.

- ATP + BIOT → PPi + Biotinyl-5-AMP in the cytosol_0. Biotin:CoA ligase (AMP-forming) (EC 6.2.1.11, 6.3.4.10, 6.3.4.11), encoded by Psychrobacter_glaciei_A27_bc71__testmultiplegenomes.RAST.CDS.623.
- Biotinyl-5-AMP + Apo-[carboxylase] ⇌ AMP + H+ + Holo-[carboxylase] in the cytosol_0. Biotinyl-5'-AMP:apo-[carboxylase] ligase (AMP-forming) (EC 6.3.4.10, 6.3.4.11, 6.3.4.15), encoded by Psychrobacter_glaciei_A27_bc71__testmultiplegenomes.RAST.CDS.623.
- L-Alanine + H+ + Pimeloyl-CoA → CoA + CO2 + 8-Amino-7-oxononanoate in the cytosol_0. 6 Carboxyhexanoyl CoA L alanine C carboxyhexanoyltransferase decarboxylating (EC 2.3.1.47), encoded by Psychrobacter_glaciei_A27_bc71__testmultiplegenomes.RAST.CDS.125.
- S-Adenosyl-L-methionine + 8-Amino-7-oxononanoate ⇌ 7-8-Diaminononanoate + S-Adenosyl-4-methylthio-2-oxobutanoate in the cytosol_0. S-Adenosyl-L-methionine:8-amino-7-oxononanoate aminotransferase (EC 2.6.1.62), encoded by Psychrobacter_glaciei_A27_bc71__testmultiplegenomes.RAST.CDS.644.
- ATP + CO2 + 7-8-Diaminononanoate → ADP + Phosphate + 3 H+ + Dethiobiotin in the cytosol_0. 7,8-Diaminononanoate:carbon-dioxide cyclo-ligase (EC 6.3.3.3), encoded by Psychrobacter_glaciei_A27_bc71__testmultiplegenomes.RAST.CDS.645.

Genes: Psychrobacter_glaciei_A27_bc71__testmultiplegenomes.RAST.CDS.623, Psychrobacter_glaciei_A27_bc71__testmultiplegenomes.RAST.CDS.644, Psychrobacter_glaciei_A27_bc71__testmultiplegenomes.RAST.CDS.645, Psychrobacter_glaciei_A27_bc71__testmultiplegenomes.RAST.CDS.125

Subsystem: Biotin metabolism